Arginine and proline metabolism - Actinomyces viscosus
KEGG pathway avc00330
Organism: Actinomyces viscosus (Prokaryotes > Bacteria > Actinomycetota > Actinomyces)
Projected from a reference pathway through KEGG orthologs, so not all of it need apply to this organism.
Class: Metabolism > Amino acid metabolism

Proline degradation, proline => glutamate (module M00970, complete in this genome)
1) L-Proline => (S)-1-Pyrroline-5-carboxylate. L-Proline + Quinone <=> (S)-1-Pyrroline-5-carboxylate + Hydroquinone (R01253, EC 1.5.5.2). Catalysed by RHH-type transcriptional regulator, proline utilization regulon repressor / proline dehydrogenase / delta 1-pyrroline-5-carboxylate dehydrogenase: putA (NCTC10951_00520).
2) (S)-1-Pyrroline-5-carboxylate <=> L-Glutamate 5-semialdehyde. L-Glutamate 5-semialdehyde <=> (S)-1-Pyrroline-5-carboxylate + H2O (R03314). Non-enzymatic.
3) L-Glutamate 5-semialdehyde => L-Glutamate. L-Glutamate 5-semialdehyde + NADP+ + H2O <=> L-Glutamate + NADPH + H+ (R13148, EC 1.2.1.88). Catalysed by RHH-type transcriptional regulator, proline utilization regulon repressor / proline dehydrogenase / delta 1-pyrroline-5-carboxylate dehydrogenase: putA.

Polyamine biosynthesis, arginine => agmatine => putrescine => spermidine (module M00133, partly present)
1) L-Arginine => Agmatine. Reaction R00566. No gene is listed for this step.
2) Agmatine => Putrescine. Reaction R01157. No gene is listed for this step.
3) New starting compound: S-Adenosyl-L-methionine => S-Adenosylmethioninamine. S-Adenosyl-L-methionine + H+ <=> S-Adenosylmethioninamine + CO2 (R00178, EC 4.1.1.50). Catalysed by S-adenosylmethionine decarboxylase: speH (NCTC10951_00963).
4) S-Adenosylmethioninamine + Putrescine => Spermidine. S-Adenosylmethioninamine + Putrescine <=> 5'-Methylthioadenosine + Spermidine (R01920, EC 2.5.1.16). Catalysed by spermidine synthase: speE (NCTC10951_00960).

Proline biosynthesis, glutamate => proline (module M00015, partly present)
1) L-Glutamate => L-Glutamyl 5-phosphate. Reaction R00239. No gene is listed for this step.
2) L-Glutamyl 5-phosphate => L-Glutamate 5-semialdehyde. L-Glutamate 5-semialdehyde + Orthophosphate + NADP+ <=> L-Glutamyl 5-phosphate + NADPH + H+ (R03313, EC 1.2.1.41). Catalysed by glutamate-5-semialdehyde dehydrogenase: proA (NCTC10951_00431).
3) L-Glutamate 5-semialdehyde <=> (S)-1-Pyrroline-5-carboxylate. L-Glutamate 5-semialdehyde <=> (S)-1-Pyrroline-5-carboxylate + H2O (R03314). Non-enzymatic.
4) (S)-1-Pyrroline-5-carboxylate <=> L-Proline. L-Proline + NADP+ <=> (S)-1-Pyrroline-5-carboxylate + NADPH + H+ (R01251, EC 1.5.1.2). Catalysed by pyrroline-5-carboxylate reductase: proC (NCTC10951_01212).

Further reactions
L-Arginine <=> Guanidinoacetate. L-Arginine + Glycine <=> L-Ornithine + Guanidinoacetate (R00565, EC 2.1.4.1). Catalysed by glycine amidinotransferase: strB1 (NCTC10951_00764).
(S)-1-Pyrroline-5-carboxylate <=> L-Proline. L-Proline + NAD+ <=> (S)-1-Pyrroline-5-carboxylate + NADH + H+ (R01248, EC 1.5.1.2). Catalysed by pyrroline-5-carboxylate reductase: proC.
L-Arginine => L-Ornithine. L-Arginine + H2O <=> L-Ornithine + Urea (R00551, EC 3.5.3.1). Catalysed by arginase: arg (NCTC10951_00568).
4-Aminobutanoate => 4-Guanidinobutanoate. L-Arginine + 4-Aminobutanoate <=> L-Ornithine + 4-Guanidinobutanoate (R01989, EC 2.1.4.1). Catalysed by glycine amidinotransferase: strB1.
L-Glutamate 5-semialdehyde => L-Glutamate. L-Glutamate 5-semialdehyde + NAD+ + H2O <=> L-Glutamate + NADH + H+ (R00245, EC 1.2.1.88). Catalysed by RHH-type transcriptional regulator, proline utilization regulon repressor / proline dehydrogenase / delta 1-pyrroline-5-carboxylate dehydrogenase: putA.
(S)-1-Pyrroline-5-carboxylate => L-Glutamate. (S)-1-Pyrroline-5-carboxylate + NAD+ + 2 H2O <=> L-Glutamate + NADH + H+ (R00707, EC 1.2.1.88). Catalysed by RHH-type transcriptional regulator, proline utilization regulon repressor / proline dehydrogenase / delta 1-pyrroline-5-carboxylate dehydrogenase: putA.
L-1-Pyrroline-3-hydroxy-5-carboxylate => Hydroxyproline. Hydroxyproline + NAD+ <=> L-1-Pyrroline-3-hydroxy-5-carboxylate + NADH + H+ (R03291, EC 1.5.1.2). Catalysed by pyrroline-5-carboxylate reductase: proC.
L-1-Pyrroline-3-hydroxy-5-carboxylate => Hydroxyproline. Hydroxyproline + NADP+ <=> L-1-Pyrroline-3-hydroxy-5-carboxylate + NADPH + H+ (R03293, EC 1.5.1.2). Catalysed by pyrroline-5-carboxylate reductase: proC.
L-4-Hydroxyglutamate semialdehyde => L-erythro-4-Hydroxyglutamate. L-erythro-4-Hydroxyglutamate + NADH + H+ <=> L-4-Hydroxyglutamate semialdehyde + NAD+ + H2O (R05051, EC 1.2.1.88). Catalysed by RHH-type transcriptional regulator, proline utilization regulon repressor / proline dehydrogenase / delta 1-pyrroline-5-carboxylate dehydrogenase: putA.
L-erythro-4-Hydroxyglutamate => (4R)-4-Hydroxy-2-oxoglutarate. L-erythro-4-Hydroxyglutamate + 2-Oxoglutarate <=> (4R)-4-Hydroxy-2-oxoglutarate + L-Glutamate (R05052, EC 2.6.1.1). Catalysed by aspartate aminotransferase: NCTC10951_02870.
L-1-Pyrroline-3-hydroxy-5-carboxylate => L-erythro-4-Hydroxyglutamate. L-1-Pyrroline-3-hydroxy-5-carboxylate + NAD+ + 2 H2O <=> L-erythro-4-Hydroxyglutamate + NADH + H+ (R04444, EC 1.2.1.88). Catalysed by RHH-type transcriptional regulator, proline utilization regulon repressor / proline dehydrogenase / delta 1-pyrroline-5-carboxylate dehydrogenase: putA.
L-1-Pyrroline-3-hydroxy-5-carboxylate => L-erythro-4-Hydroxyglutamate. L-1-Pyrroline-3-hydroxy-5-carboxylate + NADP+ + 2 H2O <=> L-erythro-4-Hydroxyglutamate + NADPH + H+ (R04445, EC 1.2.1.88). Catalysed by RHH-type transcriptional regulator, proline utilization regulon repressor / proline dehydrogenase / delta 1-pyrroline-5-carboxylate dehydrogenase: putA.

Modules complete in this genome
Proline degradation, proline => glutamate (M00970)
